# Carbohydrate metabolism > sucrose metabolism > degradation > invertase activities

Organism: Zea mays
Source: MapMan bin assignment (MapMan store resource 537)

Carbohydrate metabolism > sucrose metabolism > degradation > invertase activities > cell wall acid beta-fructofuranosidase (CWIN) (5):
- LOC542590 (miniature seed 1)
- LOC100285169 (uncharacterized LOC100285169)
- LOC542314 (cell wall invertase 1)
- LOC103645801 (beta-fructofuranosidase, insoluble isoenzyme 6)
- LOC541678 (invertase cell wall 3)

Carbohydrate metabolism > sucrose metabolism > degradation > invertase activities > vacuolar acid beta-fructofuranosidase (VIN) (3):
- IVR1 (Beta-fructofuranosidase 1)
- LOC109943123 (beta-fructofuranosidase 1-like)
- LOC542324 (invertase 2)

Carbohydrate metabolism > sucrose metabolism > degradation > invertase activities > alkaline sucrose-specific invertase (CIN) (8):
LOC100383467, LOC100272522, LOC103626555, LOC100281530, LOC100274465, LOC100280270, LOC100382511, LOC103650144

Carbohydrate metabolism > sucrose metabolism > degradation > invertase activities > vacuolar/cell wall invertase inhibitor (VIF2) (4):
- LOC100286362 (uncharacterized LOC100286362)
- LOC103628948 (pectinesterase inhibitor 28)
- LOC103628949 (pectinesterase inhibitor 28)
- LOC103650834 (pectinesterase inhibitor 28)

Identifier: 3.1.4.1
Parent bin: Carbohydrate metabolism > sucrose metabolism > degradation
Child terms with annotated genes: Carbohydrate metabolism > sucrose metabolism > degradation > invertase activities > cell wall acid beta-fructofuranosidase (CWIN) (5); Carbohydrate metabolism > sucrose metabolism > degradation > invertase activities > vacuolar acid beta-fructofuranosidase (VIN) (3); Carbohydrate metabolism > sucrose metabolism > degradation > invertase activities > alkaline sucrose-specific invertase (CIN) (8); Carbohydrate metabolism > sucrose metabolism > degradation > invertase activities > vacuolar/cell wall invertase inhibitor (VIF2) (4)
